Organism: Zea mays B97
Source: MaizeGDB_E2P2_B97 E2P2 pathway table (computationally predicted pathway/genome database)

Steps:
1. L-glutamine + H2O => L-glutamate + ammonia + H+ (EC 3.5.1.38, 3.5.1.2)
   no enzyme is linked to this step in the database
2. L-glutamate + ATP => γ-L-glutamyl 5-phosphate + ADP (EC 2.7.2.11)
   enzyme: glutamate 5-kinase, encoded by Zm00018ab036620, Zm00018ab142380, Zm00018ab190940, Zm00018ab303430, Zm00018ab364990, Zm00018ab385270
3. γ-L-glutamyl 5-phosphate + NADPH + H+ => L-glutamate 5-semialdehyde + phosphate + NADP+ (EC 1.2.1.41)
   enzyme: glutamate-5-semialdehyde dehydrogenase, encoded by Zm00018ab036620, Zm00018ab142380, Zm00018ab190940, Zm00018ab303430, Zm00018ab364990, Zm00018ab385270
4. an electron-transfer quinone + L-proline [in] => an electron-transfer quinol + H+ [in] + (S)-1-pyrroline-5-carboxylate [in] (EC 1.5.5.2; location: inner membrane (sensu Gram-negative Bacteria))
   enzyme: proline dehydrogenase, encoded by Zm00018ab024040, Zm00018ab058050, Zm00018ab171610, Zm00018ab304830, Zm00018ab409870
5. H+ + H2O + (S)-1-pyrroline-5-carboxylate <=> L-glutamate 5-semialdehyde (spontaneous)
6. L-glutamate + L-glutamate 5-semialdehyde => L-ornithine + 2-oxoglutarate (EC 2.6.1.13)
   enzyme: ornithine aminotransferase, encoded by Zm00018ab052980
   follows step 3
7. H2O + L-arginine => urea + L-ornithine (EC 3.5.3.1)
   enzyme: arginase, encoded by Zm00018ab439320
8. L-ornithine + carbamoyl phosphate <=> H+ + L-citrulline + phosphate (EC 2.1.3.3)
   enzyme: ornithine carbamoyltransferase, encoded by Zm00018ab101370, Zm00018ab101380, Zm00018ab167270, Zm00018ab195660, Zm00018ab261970, Zm00018ab422090, Zm00018ab424770, Zm00018ab439810, Zm00018ab439830
   follows step 6

Genes (22): Zm00018ab036620, Zm00018ab142380, Zm00018ab190940, Zm00018ab303430, Zm00018ab364990, Zm00018ab385270, Zm00018ab024040, Zm00018ab058050, Zm00018ab171610, Zm00018ab304830, Zm00018ab409870, Zm00018ab052980, Zm00018ab439320, Zm00018ab101370, Zm00018ab101380, Zm00018ab167270, Zm00018ab195660, Zm00018ab261970, Zm00018ab422090, Zm00018ab424770, Zm00018ab439810, Zm00018ab439830

The pathway described above is: L-citrulline biosynthesis

Identifier: CITRULBIO-PWY
Pathway class: L-citrulline Biosynthesis
Linked pathways: L-proline -> L-proline biosynthesis I; L-glutamine -> L-glutamine biosynthesis I
Evidence in the reference record: computational

Summary (from the reference record of this pathway):
General Information: L-citrulline is a non-standard amino acid that is not normally incorporated into proteins during protein synthesis. The name citrulline was coined in 1930 from Citrullus lanatus var lanatus, the Latin name of the watermelon, from which it was first isolated. Citrulline might be an import metabolite involved in the shuttling of nitrogen between the mitochondrion and chloroplast. The existence of an ornithine-citrulline shuttle has been speculated. This shuttle would allow the safe transport of the toxic metabolite ammonia in the form of amino acids. The ornithine-citrulline shuttle also provides a means for the transport of carbon dioxide from mitochondria to plastids [PMID 16143558]. L-ornithine is an important precursor in the biosynthesis of polyamines. Note on the pathway's relevance in Arabidopsis: To the best of our knowledge, the pathway presented here has not been confirmed although all the steps of which it is composed have enzymes associated to them (experimentally demonstrated or not). For this reason, we have kept this pathway in the database until further evidence proves or disprove its existence. In plants, the conversion of L-glutamate to L-glutamate-5-semialdehyde is catalyzed by a bifunctional enzyme, δ1-pyrroline-5-carboxylate synthetase, that has both γ-glutamyl kinase and γ-glutamyl phosphate reductase activities [PMID 9223347].
